Folate biosynthesis in Aquella oligotrophica DSM 100970

Genome GCF_002892535.1 (Betaproteobacteria); 7 of 9 orthologous groups present.

- FolE, GTP cyclohydrolase I (COG0302; EC 3.5.4.16): CUN60_RS00475 (WP_102950134.1, 218 aa), CUN60_RS07950 (WP_102951526.1, 225 aa)
  GTP + H2O = 7,8-dihydroneopterin 3'-triphosphate + formate + H(+)
- NIF3, GTP cyclohydrolase II (COG0327; EC 3.5.4.16): CUN60_RS01725 (WP_102950376.1, 248 aa)
  GTP + H2O = 7,8-dihydroneopterin 3'-triphosphate + formate + H(+)
- FolB, Dihydroneopterin aldolase (COG1539; EC 4.1.2.25): CUN60_RS09500 (WP_102951813.1, 283 aa)
  7,8-dihydroneopterin = 6-hydroxymethyl-7,8-dihydropterin + glycolaldehyde
- FolK, 7,8-dihydro-6-hydroxymethylpterin-pyrophosphokinase (COG0801; EC 2.7.6.3): CUN60_RS09500 (WP_102951813.1, 283 aa)
  6-hydroxymethyl-7,8-dihydropterin + ATP = (7,8-dihydropterin-6-yl)methyl diphosphate + AMP + H(+)
- FolP, Dihydropteroate synthase (COG0294; EC 2.5.1.15): CUN60_RS09505 (WP_102951814.1, 380 aa)
  (7,8-dihydropterin-6-yl)methyl diphosphate + 4-aminobenzoate = 7,8-dihydropteroate + diphosphate
- FolC, Folylpolyglutamate synthase/Dihydrofolate synthase (COG0285; EC 6.3.2.12;EC 6.3.2.17): CUN60_RS03290 (WP_102950663.1, 112 aa), CUN60_RS03295 (WP_102950664.1, 311 aa), CUN60_RS07945 (WP_102951525.1, 412 aa)
  7,8-dihydropteroate + L-glutamate + ATP = 7,8-dihydrofolate + ADP + phosphate + H(+); (6S)-5,6,7,8-tetrahydrofolyl-(gamma-L-Glu)(n) + L-glutamate + ATP = (6S)-5,6,7,8-tetrahydrofolyl-(gamma-L-Glu)(n+1) + ADP + phosphate + H(+)
- FolA, Dihydrofolate reductase (COG0262; EC 1.5.1.3): CUN60_RS06195 (WP_102951200.1, 189 aa), CUN60_RS06730 (WP_102951302.1, 176 aa), CUN60_RS07855 (WP_102951507.1, 163 aa)
  (6S)-5,6,7,8-tetrahydrofolate + NADP(+) = 7,8-dihydrofolate + NADPH + H(+)
Not found in this genome: FolE2 (COG1469), PhoA (COG1785)
